Inositol phosphate metabolism - Akkermansia muciniphila
KEGG pathway amu00562
Organism: Akkermansia muciniphila (Prokaryotes > Bacteria > Verrucomicrobiota > Akkermansia)
Genes are placed on KEGG's reference pathway by orthology. The organism may not use every step.
Class: Metabolism > Carbohydrate metabolism

## Reactions
  1D-myo-Inositol 3-phosphate => myo-Inositol. 1D-myo-Inositol 3-phosphate + H2O <=> myo-Inositol + Orthophosphate (R01187, EC 3.1.3.25). Catalysed by myo-inositol-1(or 4)-monophosphatase: Amuc_1242.
  Inositol 1-phosphate => myo-Inositol. Inositol 1-phosphate + H2O <=> myo-Inositol + Orthophosphate (R01185, EC 3.1.3.25). Catalysed by myo-inositol-1(or 4)-monophosphatase: Amuc_1242.
  Glycerone phosphate => D-Glyceraldehyde 3-phosphate. D-Glyceraldehyde 3-phosphate <=> Glycerone phosphate (R01015, EC 5.3.1.1). Catalysed by triosephosphate isomerase (TIM): Amuc_0562.
  myo-Inositol 4-phosphate => myo-Inositol. myo-Inositol 4-phosphate + H2O <=> myo-Inositol + Orthophosphate (R01186, EC 3.1.3.25). Catalysed by myo-inositol-1(or 4)-monophosphatase: Amuc_1242.
